AGORA2 Bifidobacterium adolescentis ERR1203960: Vitamin B6 metabolism
Organism: Bifidobacterium adolescentis ERR1203960
7 reactions and 6 genes.

- D-Erythrose 4-phosphate + H2O + NAD+ <=> 4-Phospho-D-erythronate + 2 H+ + NADH in the cytosol. Erythrose 4-phosphate dehydrogenase (EC 1.2.1.72), encoded by ERR1203960.contigs.RAST.CDS.1689.
- Glyceraldehyde 3-phosphate + L-glutamine + D-ribulose 5-phosphate(2-) => L-glutamate + 3 H2O + H+ + phosphate + Pyridoxal 5-phosphate in the cytosol. Pyridoxine biosynthesis glutamine amidotransferase (EC 2.4.2.-), encoded by ERR1203960.contigs.RAST.CDS.371 or ERR1203960.contigs.RAST.CDS.370.
- L-glutamate + 2-Oxo-3-hydroxy-4-phosphobutanoate <=> 2-Oxoglutarate + O-Phospho-4-hydroxy-L-threonine in the cytosol. O-Phospho-4-hydroxy-L-threonine:2-oxoglutarate aminotransferase (EC 2.6.1.52), encoded by ERR1203960.contigs.RAST.CDS.476.
- H2O + O-Phospho-4-hydroxy-L-threonine => 4-Hydroxy-L-threonine + phosphate in the cytosol. 4-Hydroxy-L-threonine synthase (EC 4.2.3.1), encoded by ERR1203960.contigs.RAST.CDS.1420.
- ATP + Pyridoxamine => ADP + H+ + Pyridoxamine 5-phosphate in the cytosol. Pyridoxamine Kinase (EC 2.7.1.35), encoded by ERR1203960.contigs.RAST.CDS.722.
- ATP + Pyridoxal => ADP + H+ + Pyridoxal 5-phosphate in the cytosol. Pyridoxal Kinase (EC 2.7.1.35), encoded by ERR1203960.contigs.RAST.CDS.722.
- ATP + Pyridoxine => ADP + H+ + Pyridoxine 5-phosphate in the cytosol. Pyridoxine Kinase (EC 2.7.1.35), encoded by ERR1203960.contigs.RAST.CDS.722.